A6J378
Organism: Rattus norvegicus (translated from human by orthology)
Evidence: text mining, prediction, high-throughput screens or automatic expansion of pathway diagrams; not curated as such by hand
Identifier: A6J378

Text-mined or predicted regulation:
Transcription factors without a cited paper, each regulates transcription of A6J378: A0A8I5ZMQ8 [PAZAR, DoRothEA confidence D]